Alanine and Aspartate Metabolism in Thermoactinomyces daqus H 18
Subsystem of EMBL GEMs Thermoactinomyces daqus H 18, a genome-scale metabolic model of Thermoactinomyces daqus H 18. It holds 8 reactions and 10 genes.
The model file names no subsystems; reactions are grouped by the subsystem or pathway that their identifiers have in BiGG, VMH, KEGG or MetaCyc, so a group may be only a fragment of its pathway.

1. Alanine racemase, EC 5.1.1.1
   L-Alanine <-> D-Alanine  (cytosol)
   Genes: WP_033101997.1

2. L-alanine transaminase, EC 2.6.1.2
   2-Oxoglutarate + L-Alanine <-> L-Glutamate + Pyruvate  (cytosol)
   Genes: WP_033099306.1

3. Aspartate transaminase, EC 2.6.1.1
   2-Oxoglutarate + L-Aspartate <-> L-Glutamate + Oxaloacetate  (cytosol)
   Genes: WP_033099306.1 or WP_033101566.1 or WP_033101987.1

4. E L-alanine-alpha-keto acid aminotransferase, EC 2.6.1.12
   L-Alanine + Oxaloacetate <-> L-Aspartate + Pyruvate  (cytosol)
   Genes: WP_033101453.1

5. Asparagine synthase (glutamine-hydrolysing), EC 6.3.5.4
   L-Aspartate + ATP + L-Glutamine + H2O -> AMP + L-Asparagine + L-Glutamate + H+ + Diphosphate  (cytosol)
   Genes: WP_033101607.1

6. L-asparaginase, EC 3.5.1.38
   L-Asparagine + H2O -> L-Aspartate + Ammonium  (cytosol)
   Genes: WP_033101008.1 or WP_033101492.1

7. L-aspartate oxidase, EC 1.4.3.2
   L-Aspartate + H2O + O2 -> Hydrogen peroxide + Ammonium + Oxaloacetate  (cytosol)
   Genes: WP_033102387.1

8. L-aspartase, EC 4.3.1.1
   L-Aspartate -> Fumarate + Ammonium  (cytosol)
   Genes: WP_033101009.1